Salmonella sp. GDC200615
========================

Carbohydrate-active enzymes of this genome, by CAZy family (locus or protein name [GenBank protein]).
Taxonomy ID: 3423917
Lineage: cellular organisms; Bacteria; Pseudomonadati; Pseudomonadota; Gammaproteobacteria; Enterobacterales; Enterobacteriaceae; Salmonella; unclassified Salmonella
Glycoside Hydrolases (GH) in 41 proteins; GlycosylTransferases (GT) in 41 proteins; Carbohydrate Esterases (CE) in 3 proteins; Carbohydrate-Binding Modules (CBM) in 10 proteins

GH1
  ACQ29O_00290 [XUI78093.1]
  ACQ29O_19140 (BglA) [XUI77460.1]
GH3
  ACQ29O_07650 (BglX) [XUI79353.1]
  ACQ29O_09100 (NagZ) [XUI79592.1]
GH4
  ACQ29O_09685 [XUI79688.1]
  ACQ29O_02720 (MelA) [XUI78520.1]
GH8
  ACQ29O_01110 (BcsZ) [XUI78233.1]
GH13
  ACQ29O_10890 (TreY) [XUI79891.1]
  ACQ29O_00855 [XUI78191.1]
  ACQ29O_13255 (AmyA) [XUI76439.1]
GH18+CBM5
  ACQ29O_04255 [XUI78777.1]
GH19+CBM73
  ACQ29O_05350 [XUI78966.1]
GH23
  ACQ29O_12095 (EmtA) [XUI76250.1]
  ACQ29O_18235 (IagB) [XUI77301.1]
  ACQ29O_04075 (SltY) [XUI79958.1]
  ACQ29O_05630 (MltF) [XUI79014.1]
  ACQ29O_19455 (MltC) [XUI77521.1]
GH23+CBM50+CBM50
  ACQ29O_17475 (MltD) [XUI77179.1]
GH24
  ACQ29O_01170 (fragment) [XUI78243.1]
  ACQ29O_12660 [XUI76333.1]
GH31
  ACQ29O_22185 [XUI77984.1]
  ACQ29O_04375 [XUI78798.1]
  ACQ29O_00435 (YicI) [XUI78113.1]
GH37
  ACQ29O_01180 [XUI78245.1]
  ACQ29O_12080 [XUI80028.1]
GH43
  ACQ29O_04925 [XUI78893.1]
GH73
  ACQ29O_00860 [XUI78192.1]
  ACQ29O_08965 (FlgJ) [XUI79568.1]
GH77
  ACQ29O_01625 (MalQ) [XUI78324.1]
GH102
  ACQ29O_18820 (MltA) [XUI77404.1]
GH103
  ACQ29O_18005 (MltB) [XUI77257.1]
GH105
  ACQ29O_12995 [XUI76394.1]
GH108
  ACQ29O_04245 [XUI78775.1]
GH127
  ACQ29O_00780 [XUI78177.1]
GH186
  ACQ29O_08805 (MdoG) [XUI79999.1]
  ACQ29O_11210 [XUI76094.1]
GHnc
  ACQ29O_23785 [XUI80387.1]
  ACQ29O_22980 (MltE) [XUI80298.1]
  ACQ29O_23735 [XUI80215.1]
GT1
  ACQ29O_17715 (IroB) [XUI77214.1]
GT2
  ACQ29O_07040 (ArnC) [XUI79248.1]
  ACQ29O_15910 [XUI76914.1]
  ACQ29O_07930 (WcaE) [XUI79399.1]
  ACQ29O_07910 (WcaA) [XUI79395.1]
  ACQ29O_08065 (RfbN) [XUI79425.1]
  ACQ29O_00640 [XUI78152.1]
  ACQ29O_08055 [XUI79423.1]
  ACQ29O_08810 (MdoH) [XUI79541.1]
  ACQ29O_01100 (BcsA) [XUI78231.1]
GT4
  ACQ29O_07985 (WcaL) [XUI79410.1]
  ACQ29O_08060 [XUI79424.1]
  ACQ29O_07955 (WcaI) [XUI79404.1]
  ACQ29O_07920 (WcaC) [XUI79397.1]
  ACQ29O_00605 [XUI78145.1]
  ACQ29O_00580 (WaaB) [XUI78140.1]
  ACQ29O_00565 [XUI78138.1]
GT5
  ACQ29O_01520 (GlgA) [XUI78304.1]
GT8
  ACQ29O_00585 (WaaO) [XUI78141.1]
  ACQ29O_00590 (RfaJ) [XUI78142.1]
GT9
  ACQ29O_00560 (RfaQ) [XUI78137.1]
  ACQ29O_00620 (RfaF) [XUI78148.1]
  ACQ29O_00615 (RfaC) [XUI78147.1]
GT19
  ACQ29O_05330 (LpxB) [XUI78962.1]
GT20
  ACQ29O_13080 (OtsA) [XUI76409.1]
GT26
  ACQ29O_21390 (WecG) [XUI77855.1]
GT28
  ACQ29O_04815 (MurG) [XUI78872.1]
GT30
  ACQ29O_00555 (WaaA) [XUI78136.1]
GT35
  ACQ29O_01620 (MalP) [XUI78323.1]
  ACQ29O_01525 (GlgP) [XUI78305.1]
GT51
  ACQ29O_01725 (MrcA) [XUI78344.1]
  ACQ29O_20520 (MtgA) [XUI77710.1]
  ACQ29O_05810 (PbpC) [XUI79046.1]
  ACQ29O_05140 (MrcB) [XUI78929.1]
GT56
  ACQ29O_21400 [XUI77857.1]
GT73
  ACQ29O_00600 (WaaZ) [XUI78144.1]
GT83
  ACQ29O_07025 (ArnT) [XUI79245.1]
GT119
  ACQ29O_04810 (FtsW) [XUI78871.1]
  ACQ29O_15540 (MrdB) [XUI76848.1]
GT120
  ACQ29O_21395 (WzyE) [XUI77856.1]
GT121
  ACQ29O_00610 (RfaL) [XUI78146.1]
CE8
  ACQ29O_14875 [XUI76734.1]
CE9
  ACQ29O_15325 (NagA) [XUI76815.1]
CE11
  ACQ29O_04845 (LpxC) [XUI78877.1]
CBM34+GH13
  ACQ29O_16695 (MalZ) [XUI77055.1]
CBM48+GH13
  ACQ29O_10895 (TreZ) [XUI79892.1]
CBM50
  ACQ29O_18470 (NlpD) [XUI80086.1]
  ACQ29O_12890 (MepM) [XUI76374.1]
  ACQ29O_17820 (LysM) [XUI77232.1]
  ACQ29O_19075 (ActS) [XUI77448.1]
CBMnc
  ACQ29O_09270 [XUI79624.1]